L-cysteine biosynthesis in Aureococcus anophagefferens

Class: Amino-acid biosynthesis. Proteins placed by automatic annotation (unreviewed entries).

Sub-pathway: L-cysteine from L-serine
Step 1 of 2: serine O-acetyltransferase (EC 2.3.1.30). Genes: AURANDRAFT_4440 (F0Y6P6), AURANDRAFT_5033 (F0YCB7)
  L-serine + acetyl-CoA = O-acetyl-L-serine + CoA [RHEA:24560]

Not placed at a step:
Other members. Genes: AURANDRAFT_21524 (F0Y122), AURANDRAFT_5369 (F0YB73), AURANDRAFT_35672 (F0YSK4)
